EMBL GEMs Nonomuraea jiangxiensis CGMCC 4 6533: Pyruvate metabolism
Organism: Nonomuraea jiangxiensis CGMCC 4 6533
10 reactions and 19 genes.
The model file names no subsystems; reactions are grouped by the subsystem or pathway that their identifiers have in BiGG, VMH, KEGG or MetaCyc, so a group may be only a fragment of its pathway.

- Acetate + ATP <-> Acetyl phosphate + ADP in the cytosol. Acetate kinase (EC 2.7.2.15), encoded by WP_090931350.1 or WP_090936141.1.
- Acetate + ATP + CoA -> Acetyl-CoA + AMP + Diphosphate in the cytosol. Acetyl-CoA synthetase (EC 6.2.1.1), encoded by WP_090930100.1 or WP_090945165.1.
- Reduced glutathione + D-Lactaldehyde + NAD+ <-> H+ + (R)-S-Lactoylglutathione + NADH in the cytosol. D-Lactaldehyde NAD+ oxidoreductase (glutathione-formylating), encoded by WP_090933896.1 or WP_090945001.1 or WP_090946778.1.
- L-Lactate + 2 Ferricytochrome c -> Pyruvate + 2 Ferrocytochrome c C42H53FeN8O6S2 in the cytosol. L LACD, encoded by WP_090938763.1.
- CoA + H+ + Pyruvate + Flavodoxin (oxidized) - obsolete -> Acetyl-CoA + CO2 + Flavodoxin (reduced) - obsolete in the cytosol. Pyruvate flavodoxin oxidoreductase (EC 1.2.7.-, 1.2.7.1), encoded by WP_090940978.1 and WP_090946270.1.
- H+ + H2O + 1.5 O2 + Phosphate + Pyruvate -> Acetyl phosphate + CO2 + 2 Hydrogen peroxide in the cytosol. Pyruvate Oxidase (2), encoded by WP_090945885.1.
- H+ + Pyruvate -> Acetaldehyde + CO2 in the cytosol. Pyruvate decarboxylase (EC 4.1.1.1), encoded by WP_090934102.1.
- Acetaldehyde + H+ + NADH -> Ethanol + NAD+ in the cytosol. Alcohol dehydrogenase  reverse rxn  acetaldehyde   ethanol (EC 1.1.1.71), encoded by WP_090929351.1 or WP_090929779.1 or WP_090936794.1 or WP_090944133.1.
- Ethanol + NAD+ <-> Acetaldehyde + H+ + NADH in the cytosol. Alcohol dehydrogenase (ethanol) (EC 1.1.1.71), encoded by WP_090929351.1 or WP_090929779.1 or WP_090930919.1 or WP_090934285.1 or WP_090936794.1 or WP_090944133.1 or WP_090945001.1 or WP_090946778.1.
- H+ + Oxaloacetate -> CO2 + Pyruvate in the cytosol. Oxaloacetate decarboxylase (EC 4.1.1.3), encoded by WP_090936436.1.